Organism: Anthoceros agrestis
Source: MapMan bin assignment (PLAZA 5.0)

Protein factor (4):
AagrBONN_evm.TU.Sc2ySwM_228.3035, AagrBONN_evm.TU.Sc2ySwM_117.2714, AagrBONN_evm.TU.Sc2ySwM_117.2709, AagrBONN_evm.TU.Sc2ySwM_262.2

Protein factor (1):
AagrBONN_evm.TU.Sc2ySwM_368.987

Protein factor (1):
AagrBONN_evm.TU.Sc2ySwM_228.3872

Protein factor (1):
AagrBONN_evm.TU.Sc2ySwM_362.189

Protein factor (1):
AagrBONN_evm.TU.Sc2ySwM_117.1992

MapMan bin: RNA processing > pre-mRNA splicing > U2-type-intron-specific major spliceosome > U5 small nuclear ribonucleoprotein particle (snRNP)
Identifier: 16.2.1.4
Parent bin: RNA processing > pre-mRNA splicing > U2-type-intron-specific major spliceosome
Child terms with annotated genes: RNA processing > pre-mRNA splicing > U2-type-intron-specific major spliceosome > U5 small nuclear ribonucleoprotein particle (snRNP) > protein factor (U5-15kDa/YLS8) (4); RNA processing > pre-mRNA splicing > U2-type-intron-specific major spliceosome > U5 small nuclear ribonucleoprotein particle (snRNP) > protein factor (SNU114/U5-116kDa) (1); RNA processing > pre-mRNA splicing > U2-type-intron-specific major spliceosome > U5 small nuclear ribonucleoprotein particle (snRNP) > protein factor (snRNP40/U5-40kDa) (1); RNA processing > pre-mRNA splicing > U2-type-intron-specific major spliceosome > U5 small nuclear ribonucleoprotein particle (snRNP) > protein factor (PRPF8/SUS2) (1); RNA processing > pre-mRNA splicing > U2-type-intron-specific major spliceosome > U5 small nuclear ribonucleoprotein particle (snRNP) > protein factor (PRPF6/PRP1/STA1) (1)
